One subsystem of Minicystis-rosea (paromita98/RECONSTRUCTION-OF-GENOME-SCALE-METABOLIC-MODEL), a genome-scale metabolic model of Minicystis rosea: 7 reactions and 3 genes.

reaction | equation | compartment | EC | gene rule | PMID
(S)-Lactate:ferricytochrome-c 2-oxidoreductase | 2 Cytochrome c3+ + L-Lactate -> Pyruvate + 2 H+ + 2 Cytochrome c2+ | cytosol | 1.1.2.3 | NZ_CP016211_1_10954619_10953555 | -
pyruvate ferredoxin oxidoreductase | CO2 + H+ + Acetyl-CoA + 2 Reducedferredoxin <-> Pyruvate + CoA + 2 Oxidizedferredoxin | cytosol | 1.2.7.1, 1.2.7.2 | - | -
PDH2 | Pyruvate + 2 H+ + CoA + FMN -> CO2 + Acetyl-CoA + FMNH2 | cytosol | 1.2.7.1, 1.2.7.2 | - | -
acetyl-CoA:phosphate acetyltransferase | Phosphate + Acetyl-CoA <-> CoA + Acetylphosphate | cytosol | 2.3.1.8 | - | -
ATP:acetate phosphotransferase | ATP + Acetate <-> ADP + Acetylphosphate | cytosol | 2.7.2.15, 2.7.2.1 | - | -
(R)-Lactate:ferricytochrome-c-553 2-oxidoreductase | D-Lactate + 2 Ferricytochrome c-553 <-> Pyruvate + 2 Ferrocytochrome c-553 | cytosol | 1.1.2.5 | NZ_CP016211_1_1289300_1290637 or NZ_CP016211_1_2319770_2318433 | -
2-oxobutanoate:ferredoxin 2-oxidoreductase (CoA-propionylating) | CoA + 2-Oxobutyrate + 2 Oxidizedferredoxin -> CO2 + H+ + Propionyl-CoA + 2 Reducedferredoxin | cytosol | 1.2.7.1, 1.2.7.2 | - | -

Genes: NZ_CP016211_1_10954619_10953555, NZ_CP016211_1_1289300_1290637, NZ_CP016211_1_2319770_2318433

Subsystem: lactate fermentation to acetate, CO2 and hydrogen (Desulfovibrionales)